# Cell cycle organisation > DNA replication > elongation > single-stranded-DNA binding RPA complex

Organism: Elaeis guineensis
Source: MapMan bin assignment (PLAZA 5.0)

Cell cycle organisation > DNA replication > elongation > single-stranded-DNA binding RPA complex > component RPA1 (3):
p5.00_sc00113_p0058, p5.00_sc00100_p0018, p5.00_sc00069_p0066

Cell cycle organisation > DNA replication > elongation > single-stranded-DNA binding RPA complex > component RPA2 (3):
p5.00_sc00019_p0160 p5.00_sc00103_p0045 p5.00_sc00776_p0001

Cell cycle organisation > DNA replication > elongation > single-stranded-DNA binding RPA complex > component RPA3 (2):
p5.00_sc00009_p0090, p5.00_sc00025_p0074

Identifier: 13.2.3.5
Parent bin: Cell cycle organisation > DNA replication > elongation
Child terms with annotated genes: Cell cycle organisation > DNA replication > elongation > single-stranded-DNA binding RPA complex > component RPA1 (3); Cell cycle organisation > DNA replication > elongation > single-stranded-DNA binding RPA complex > component RPA2 (3); Cell cycle organisation > DNA replication > elongation > single-stranded-DNA binding RPA complex > component RPA3 (2)
